A KEGG organism pathway
Organism: Kineobactrum salinum (Prokaryotes > Bacteria > other Gammaproteobacteria > Kineobactrum)
Genes are placed on KEGG's reference pathway by orthology. The organism may not use every step.

Reaction sequence 1:
Step 1: L-Aspartate => 4-Phospho-L-aspartate. ATP + L-Aspartate <=> ADP + 4-Phospho-L-aspartate (R00480, EC 2.7.2.4). Catalysed by aspartate kinase: G3T16_14770, G3T16_17805, G3T16_02940.
Step 2: 4-Phospho-L-aspartate => L-Aspartate 4-semialdehyde. L-Aspartate 4-semialdehyde + Orthophosphate + NADP+ <=> 4-Phospho-L-aspartate + NADPH + H+ (R02291, EC 1.2.1.11). Catalysed by aspartate-semialdehyde dehydrogenase: G3T16_19590.
Step 3: L-Aspartate 4-semialdehyde <=> L-Homoserine. L-Homoserine + NAD+ <=> L-Aspartate 4-semialdehyde + NADH + H+ (R01773, EC 1.1.1.3). Catalysed by homoserine dehydrogenase: G3T16_17150. Alternatively: L-Homoserine + NADP+ <=> L-Aspartate 4-semialdehyde + NADPH + H+ (R01775, EC 1.1.1.3). Catalysed by homoserine dehydrogenase: G3T16_17150.
Step 4: L-Homoserine => O-Phospho-L-homoserine. ATP + L-Homoserine <=> ADP + O-Phospho-L-homoserine (R01771, EC 2.7.1.39). Catalysed by phosphoserine / homoserine phosphotransferase: thrH (G3T16_00215).
Step 5: O-Phospho-L-homoserine => L-Threonine. O-Phospho-L-homoserine + H2O <=> L-Threonine + Orthophosphate (R01466, EC 4.2.3.1). Catalysed by threonine synthase: G3T16_17155.

Reaction sequence 2:
Step 1: L-Aspartate => 4-Phospho-L-aspartate. Reaction R00480 (G3T16_14770, G3T16_17805, G3T16_02940), as in step 1 of reaction sequence 1.
Step 2: 4-Phospho-L-aspartate => L-Aspartate 4-semialdehyde. Reaction R02291 (G3T16_19590), as in step 2 of reaction sequence 1.
Step 3: L-Aspartate 4-semialdehyde => L-2,4-Diaminobutanoate. L-Glutamate + L-Aspartate 4-semialdehyde <=> 2-Oxoglutarate + L-2,4-Diaminobutanoate (R06977, EC 2.6.1.76). Catalysed by diaminobutyrate-2-oxoglutarate transaminase: ectB (G3T16_02950).
Step 4: L-2,4-Diaminobutanoate => N(gamma)-Acetyldiaminobutyrate. L-2,4-Diaminobutanoate + Acetyl-CoA <=> N(gamma)-Acetyldiaminobutyrate + CoA (R06978, EC 2.3.1.178). Catalysed by L-2,4-diaminobutyric acid acetyltransferase: ectA (G3T16_02955).
Step 5: N(gamma)-Acetyldiaminobutyrate => Ectoine. N(gamma)-Acetyldiaminobutyrate <=> H2O + Ectoine (R06979, EC 4.2.1.108). Catalysed by L-ectoine synthase: G3T16_02945.

Reaction sequence 3:
Step 1: 3-Phospho-D-glycerate <=> 3-Phosphonooxypyruvate. 3-Phospho-D-glycerate + NAD+ <=> 3-Phosphonooxypyruvate + NADH + H+ (R01513, EC 1.1.1.95). Catalysed by D-3-phosphoglycerate dehydrogenase / 2-oxoglutarate reductase: serA (G3T16_08830), G3T16_20570.
Step 2: 3-Phosphonooxypyruvate <=> O-Phospho-L-serine. O-Phospho-L-serine + 2-Oxoglutarate <=> 3-Phosphonooxypyruvate + L-Glutamate (R04173, EC 2.6.1.52). Catalysed by phosphoserine aminotransferase: serC (G3T16_03950).
Step 3: O-Phospho-L-serine => L-Serine. O-Phospho-L-serine + H2O <=> L-Serine + Orthophosphate (R00582, EC 3.1.3.3). Catalysed by phosphoserine phosphatase: serB (G3T16_10690); phosphoserine / homoserine phosphotransferase: thrH.

Reaction sequence 4 (genes listed for only part of it):
Step 1: Betaine => N,N-Dimethylglycine. Reaction R13016. No gene is listed for this step.
Step 2: N,N-Dimethylglycine => Sarcosine. Reaction R01564 or R01565 or R13028. No gene is listed for this step.
Step 3: Sarcosine => Glycine. Sarcosine + H2O + Oxygen <=> Glycine + Formaldehyde + Hydrogen peroxide (R00610, EC 1.5.3.1). Catalysed by sarcosine oxidase, subunit alpha: G3T16_18405; sarcosine oxidase, subunit delta: G3T16_18400; sarcosine oxidase, subunit gamma: G3T16_18410. Alternatively: Sarcosine + Tetrahydrofolate + Oxygen <=> Glycine + 5,10-Methylenetetrahydrofolate + Hydrogen peroxide (R12967, EC 1.5.3.24). Catalysed by sarcosine oxidase, subunit alpha: G3T16_18405; sarcosine oxidase, subunit delta: G3T16_18400; sarcosine oxidase, subunit gamma: G3T16_18410.
Step 4: Glycine <=> L-Serine. 5,10-Methylenetetrahydrofolate + Glycine + H2O <=> Tetrahydrofolate + L-Serine (R00945, EC 2.1.2.1). Catalysed by glycine hydroxymethyltransferase: G3T16_12710.
Step 5: L-Serine => Pyruvate. L-Serine <=> Pyruvate + Ammonia (R00220, EC 4.3.1.17, 4.3.1.19). Catalysed by L-serine dehydratase: G3T16_00720; threonine dehydratase: G3T16_06190, ilvA (G3T16_08815), G3T16_09960.

Reaction sequence 5 (genes listed for only part of it):
Step 1: Glycine + Lipoylprotein => [Protein]-S8-aminomethyldihydrolipoyllysine + CO2. Reaction R03425. No gene is listed for this step.
Step 2: [Protein]-S8-aminomethyldihydrolipoyllysine + Tetrahydrofolate <=> Dihydrolipoylprotein + 5,10-Methylenetetrahydrofolate + Ammonia (R04125, EC 2.1.2.10). Catalysed by glycine cleavage system T protein (aminomethyltransferase): gcvT (G3T16_11300).
Step 3: Dihydrolipoylprotein => Lipoylprotein. Dihydrolipoylprotein + NAD+ <=> Lipoylprotein + NADH + H+ (R03815, EC 1.8.1.4). Catalysed by dihydrolipoyl dehydrogenase: G3T16_01000, lpdA (G3T16_02155).
Step 4: From the substrate of step 2: Glycine + Tetrahydrofolate => Ammonia + 5,10-Methylenetetrahydrofolate. Glycine + Tetrahydrofolate + NAD+ <=> 5,10-Methylenetetrahydrofolate + Ammonia + CO2 + NADH + H+ (R01221, EC 1.4.1.27). Catalysed by dihydrolipoyl dehydrogenase: G3T16_01000, lpdA; glycine cleavage system T protein (aminomethyltransferase): gcvT; glycine cleavage system H protein: gcvH (G3T16_08765).

Further reactions:
* Ectoine => 5-Hydroxyectoine. Ectoine + 2-Oxoglutarate + Oxygen <=> 5-Hydroxyectoine + Succinate + CO2 (R08050, EC 1.14.11.55). Catalysed by ectoine hydroxylase: G3T16_12870.
* Glycine <=> L-2-Amino-3-oxobutanoic acid. Acetyl-CoA + Glycine <=> CoA + L-2-Amino-3-oxobutanoic acid (R00371, EC 2.3.1.29). Catalysed by glycine C-acetyltransferase: G3T16_04680.
* L-Threonine => 2-Oxobutanoate. L-Threonine <=> 2-Oxobutanoate + Ammonia (R00996, EC 4.3.1.19). Catalysed by threonine dehydratase: G3T16_06190, ilvA, G3T16_09960.
* L-Threonine => L-2-Amino-3-oxobutanoic acid. L-Threonine + NAD+ <=> L-2-Amino-3-oxobutanoic acid + NADH + H+ (R01465, EC 1.1.1.103). Catalysed by threonine 3-dehydrogenase: tdh (G3T16_04685).
* L-Serine <=> D-Serine (R00589, EC 5.1.1.10). Catalysed by amino-acid racemase: G3T16_03060.
* L-Serine => Phosphatidylserine. CDP-diacylglycerol + L-Serine <=> CMP + Phosphatidylserine (R01800, EC 2.7.8.8). Catalysed by CDP-diacylglycerol---serine O-phosphatidyltransferase: pssA (G3T16_14095).
* L-Serine => L-Tryptophan. L-Serine + Indoleglycerol phosphate <=> L-Tryptophan + D-Glyceraldehyde 3-phosphate + H2O (R02722, EC 4.2.1.20). Catalysed by tryptophan synthase alpha chain: G3T16_06375, G3T16_19620; tryptophan synthase beta chain: trpB (G3T16_19615).
* D-Glycerate => 3-Phospho-D-glycerate. ATP + D-Glycerate <=> ADP + 3-Phospho-D-glycerate (R01514, EC 2.7.1.31). Catalysed by D-glycerate 3-kinase: G3T16_13700.

This pathway is Glycine, serine and threonine metabolism - Kineobactrum salinum.
KEGG pathway kim00260
Class: Metabolism > Amino acid metabolism

Serine is derived from 3-phospho-D-glycerate, an intermediate of glycolysis, and glycine is derived from serine. Threonine is an essential amino acid, which animals cannot synthesize. In bacteria and plants, threonine is derived from aspartate.

Modules complete in this genome:
* Serine biosynthesis, glycerate-3P => serine (M00020)
* Ectoine biosynthesis, aspartate => ectoine (M00033)
* Threonine biosynthesis, aspartate => homoserine => threonine (M00018)
